GMP biosynthesis in Adhaeretor mobilis

Class: Purine metabolism. Proteins placed by automatic annotation (unreviewed entries).

Sub-pathway: GMP from XMP (L-Gln route)
Step 1 of 1: GMP synthase (glutamine-hydrolyzing) (EC 6.3.5.2). Genes: guaA (HG15A2_34680, A0A517MZ19)
  XMP + L-glutamine + ATP + H2O = GMP + L-glutamate + AMP + diphosphate + 2 H(+) [RHEA:11680]
